One subsystem of AGORA2 Olsenella profusa F019501, a genome-scale metabolic model of Olsenella profusa F019501, version 2.01: 22 reactions and 14 genes.
Reactions are grouped by the subsystem they have in other AGORA2 strains.

- chorismate + L-glutamine => 4-amino-4-deoxychorismate + L-glutamate in the cytoplasm. 4-amino-4-deoxychorismate synthase (EC 2.6.1.85), encoded by g.207382.CDS.94. MetaNetX MNXR30623.
- ATP + Dihydropteroate + L-glutamate => ADP + 7,8-Dihydrofolate + proton + hydrogenphosphate in the cytoplasm. dihydrofolate synthase (EC 6.3.2.12), encoded by g.207382.CDS.1531 and g.207382.CDS.1531. MetaNetX MNXR32670.
- 7,8-Dihydrofolate + Nicotinamide adenine dinucleotide phosphate <=> Folate + Nicotinamide adenine dinucleotide phosphate - reduced in the cytoplasm. dihydrofolate reductase (EC 1.5.1.3), encoded by g.207382.CDS.1271. MetaNetX MNXR2269.
- 7,8-Dihydrofolate + proton + Nicotinamide adenine dinucleotide phosphate - reduced <=> Nicotinamide adenine dinucleotide phosphate + 5,6,7,8-Tetrahydrofolate in the cytoplasm. Dihydrofolate Reductase (EC 1.5.1.3), encoded by g.207382.CDS.1271. Rhea 15012; KEGG R00939; MetaNetX MNXR97401.
- ATP + L-glutamate + 5,6,7,8-Tetrahydrofolate => ADP + proton + hydrogenphosphate + Tetrahydrofolyl-[Glu](2) in the cytoplasm. TetrahydrofolateL-glutamate gamma-ligase (ADP-forming) (EC 6.3.2.17), encoded by g.207382.CDS.1531 and g.207382.CDS.1531. MetaNetX MNXR82872.
- ATP + Formate + 5,6,7,8-Tetrahydrofolate => 10-Formyltetrahydrofolate + ADP + hydrogenphosphate in the cytoplasm. Formate-Tetrahydrofolate Ligase (EC 6.3.2.17), encoded by g.207382.CDS.1256. MetaNetX MNXR2319.
- 10-Formyltetrahydrofolate + ATP + 4 L-glutamate => 10-formyltetrahydrofolate-[Glu](5) + ADP + 3 Water + proton + hydrogenphosphate in the cytoplasm. Folylpolyglutamate Synthetase (10Fthf) (EC 6.3.2.17), encoded by g.207382.CDS.1531 and g.207382.CDS.1531. MetaNetX MNXR81305.
- Water + 5,10-Methenyltetrahydrofolate <=> 10-Formyltetrahydrofolate + proton in the cytoplasm. Methenyltetrahydrofolate Cyclohydrolase (EC 3.5.4.9), encoded by g.207382.CDS.1256 or (g.207382.CDS.1496 and g.207382.CDS.1496). Rhea 23703; KEGG R01655; MetaNetX MNXR101748.
- 5-Formiminotetrahydrofolate + L-glutamate <=> N-Formimidoyl-L-glutamate + proton + 5,6,7,8-Tetrahydrofolate in the cytoplasm. Glutamate formiminotransferase (EC 2.1.2.5) @ Glutamate formyltransferase, encoded by g.207382.CDS.260. MetaNetX MNXR32839.
- Glycine + Nicotinamide adenine dinucleotide + 5,6,7,8-Tetrahydrofolate => Carbon dioxide + 5,10-Methylenetetrahydrofolate + Nicotinamide adenine dinucleotide - reduced + Ammonium in the cytoplasm. Glycine Cleavage System (EC 2.1.2.10), encoded by g.207382.CDS.2422. MetaNetX MNXR83036.
- 5-Methyltetrahydrofolate + Nicotinamide adenine dinucleotide phosphate <=> 2 proton + 5,10-Methylenetetrahydrofolate + Nicotinamide adenine dinucleotide phosphate - reduced in the cytoplasm. methylenetetrahydrofolate reductase NADPH2 (EC 1.5.1.20), encoded by g.207382.CDS.2062. MetaNetX MNXR3645.
- 5,10-Methylenetetrahydrofolate + Nicotinamide adenine dinucleotide phosphate <=> 5,10-Methenyltetrahydrofolate + Nicotinamide adenine dinucleotide phosphate - reduced in the cytoplasm. Methylenetetrahydrofolate Dehydrogenase (NADP) (EC 1.5.1.5), encoded by g.207382.CDS.1496 and g.207382.CDS.1496. Rhea 22815; KEGG R01220; MetaNetX MNXR101749.
- 5-formyltetrahydrofolate(2-) + proton <=> Water + 5,10-Methenyltetrahydrofolate in the cytoplasm. aminomethyltransferase, encoded by g.207382.CDS.2422. MetaNetX MNXR2272.
- 5-Formiminotetrahydrofolate + 2 proton <=> 5,10-Methenyltetrahydrofolate + Ammonium in the cytoplasm. Formiminotetrahydrofolate Cyclodeaminase (Ec 4.3.1.4) (EC 3.2.1.18), encoded by g.207382.CDS.1935. MetaNetX MNXR82885.
- 2-Amino-4-hydroxy-6-hydroxymethyl-7,8-dihydropteridine + 4-Aminobenzoate => Dihydropteroate + Water in the cytoplasm. dihydropteroate synthase (EC 2.5.1.15), encoded by g.207382.CDS.509. MetaNetX MNXR1587.
- 5-formyltetrahydrofolate(2-) + ATP => ADP + 5,10-Methenyltetrahydrofolate + hydrogenphosphate in the cytoplasm. 5-Formethyltetrahydrofolate Cyclo-Ligase (EC 6.3.3.2), encoded by g.207382.CDS.1922 or g.207382.CDS.1500. Rhea 10491; KEGG R02301; MetaNetX MNXR99668.
- 2-Amino-4-hydroxy-6-hydroxymethyl-7,8-dihydropteridine + ATP => 2-Amino-4-hydroxy-6-hydroxymethyl-7,8-dihydropteridine diphosphate + AMP + proton in the cytoplasm. 2-amino-4-hydroxy-6-hydroxymethyldihydropteridine diphosphokinase (EC 2.7.6.3), encoded by g.207382.CDS.509. MetaNetX MNXR55638.
- 2-Amino-4-hydroxy-6-hydroxymethyl-7,8-dihydropteridine diphosphate + 4-Aminobenzoate => Dihydropteroate + Diphosphate in the cytoplasm. dihydropteroate synthase (EC 2.5.1.15), encoded by g.207382.CDS.509. MetaNetX MNXR69004.
- GTP + Water => Formamidopyrimidine nucleoside triphosphate in the cytoplasm. GTP 7, 8-8, 9-Dihydrolase (EC 3.5.4.16), encoded by g.207382.CDS.28 or g.207382.CDS.233. MetaNetX MNXR2834.
- Formamidopyrimidine nucleoside triphosphate + Water => 2,5-Diaminopyrimidine nucleoside triphosphate + Formate + proton in the cytoplasm. Formamidopyrimidine Nucleoside Triphosphate 7, 8-8, 9-Dihydrolase (EC 3.5.4.16), encoded by g.207382.CDS.28 or g.207382.CDS.233. MetaNetX MNXR85297.
- 2,5-Diaminopyrimidine nucleoside triphosphate => 2,5-Diamino-6-(5-triphosphoryl-3,4-trihydroxy-2-oxopentyl)- amino-4-oxopyrimidine in the cytoplasm. GTP 7, 8-8, 9-Dihydrolase (EC 3.5.4.16), encoded by g.207382.CDS.28 or g.207382.CDS.233. MetaNetX MNXR74388.
- 7,8-dihydroneopterin 3-triphosphate(4-) + Water => 2,5-Diamino-6-(5-triphosphoryl-3,4-trihydroxy-2-oxopentyl)- amino-4-oxopyrimidine in the cytoplasm. 2-Amino-4-Hydroxy-6- (Erythro-1, 2, 3-Trihydroxypropyl) Dihydropteridine Triphosphate 7, 8-8, 9-Dihydrolase (EC 3.5.4.16), encoded by g.207382.CDS.28 or g.207382.CDS.233. MetaNetX MNXR74304.

Subsystem: Folate metabolism